A KEGG organism pathway
Organism: Aliarcobacter thereius (Prokaryotes > Bacteria > Campylobacterota > Aliarcobacter)
Genes are placed on KEGG's reference pathway by orthology. The organism may not use every step.

Reactions:
  O-1-Alk-1-enyl-2-acyl-sn-glycero-3-phosphoethanolamine => 1-(1-Alkenyl)-sn-glycero-3-phosphoethanolamine. O-1-Alk-1-enyl-2-acyl-sn-glycero-3-phosphoethanolamine + H2O <=> 1-(1-Alkenyl)-sn-glycero-3-phosphoethanolamine + Carboxylate (R07379, EC 3.1.1.4). Catalysed by phospholipase A1/A2: pldA (ATH_0903).
  1-Radyl-2-acyl-sn-glycero-3-phosphocholine => 1-Organyl-2-lyso-sn-glycero-3-phosphocholine. 1-Radyl-2-acyl-sn-glycero-3-phosphocholine + H2O <=> 1-Organyl-2-lyso-sn-glycero-3-phosphocholine + Carboxylate (R07387, EC 3.1.1.4). Catalysed by phospholipase A1/A2: pldA.

This pathway is Ether lipid metabolism - Aliarcobacter thereius.
KEGG pathway athr00565
Class: Metabolism > Lipid metabolism
